Pathway: Fluorobenzoate degradation - Paracoccus versutus
KEGG pathway pver00364
Organism: Paracoccus versutus (Prokaryotes > Bacteria > Alphaproteobacteria > Paracoccus)
Derived from the reference map by orthology, which does not show that the pathway is active here.
Class: Metabolism > Xenobiotics biodegradation and metabolism

[Reactions]
* 5-Fluoromuconolactone => 2-Maleylacetate. 5-Fluoromuconolactone + H2O <=> 2-Maleylacetate + Hydrofluoric acid (R08120, EC 3.1.1.45). Catalysed by carboxymethylenebutenolidase: E3U25_16705.
* 4-Fluoromuconolactone => 2-Maleylacetate. 4-Fluoromuconolactone + H2O <=> 2-Maleylacetate + Hydrofluoric acid (R08121, EC 3.1.1.45). Catalysed by carboxymethylenebutenolidase: E3U25_16705.
